EMBL GEMs Bradyrhizobium erythrophlei GAS138: Amino Acid Metabolism
Organism: Bradyrhizobium erythrophlei GAS138
7 reactions and 5 genes.
The model file names no subsystems; reactions are grouped by the subsystem or pathway that their identifiers have in BiGG, VMH, KEGG or MetaCyc, so a group may be only a fragment of its pathway.

reaction | equation | compartment | EC | gene rule | PMID
L-alanine dehydrogenase | L-Alanine + H2O + NAD+ => H+ + NADH + Ammonium + Pyruvate | cytosol | 1.4.1.1 | WP_079601720.1 | -
Citramalate synthase | Acetyl-CoA + H2O + Pyruvate => CoA + H+ + Citramalate | cytosol | - | WP_079601788.1 | -
Citramalate dehydratase | Citramalate <=> H2O + Citraconate | cytosol | - | - | -
3-methylmalate hydratase | H2O + Citraconate <=> D-erythro-3-Methylmalate | cytosol | 4.2.1.35 | - | -
3-methylmalate dehydrogenase | NAD+ + D-erythro-3-Methylmalate => H+ + NADH + 2-methyl-3-oxosuccinate | cytosol | 1.1.1 | WP_079601328.1 | -
2-methyl-3-oxosuccinate decarboxylation | H+ + 2-methyl-3-oxosuccinate => 2-Oxobutanoate + CO2 | cytosol | 4.1.1.3 | none (spontaneous) | -
Ornithine transacetylase | N2-Acetyl-L-ornithine + L-Glutamate <=> N-Acetyl-L-glutamate + Ornithine | cytosol | 2.3.1.35 | WP_079601538.1 or WP_079606299.1 | -